# Sphingopyxis alaskensis RB2256

Carbohydrate-active enzymes of this genome, by CAZy family (locus or protein name [GenBank protein]).
Taxonomy ID: 317655
Lineage: cellular organisms; Bacteria; Pseudomonadati; Pseudomonadota; Alphaproteobacteria; Sphingomonadales; Sphingopyxidaceae; Sphingopyxis; Sphingopyxis alaskensis
Glycoside Hydrolases (GH) in 26 proteins; GlycosylTransferases (GT) in 18 proteins; Polysaccharide Lyases (PL) in 2 proteins; Carbohydrate-Binding Modules (CBM) in 1 proteins

GH1
  ginsenoside β-glucosidase (Sala_1019) [ABF52736.1]
GH2
  Sala_1017 [ABF52734.1]
GH3
  Sala_1014 [ABF52731.1]
  Sala_1140 [ABF52856.1]
  Sala_1511 [ABF53224.1]
GH13
  Sala_0183 [ABF51907.1]
  Sala_0184 [ABF51908.1]
GH16
  Sala_0919 [ABF52637.1]
GH23
  Sala_0443 [ABF52164.1]
  Sala_1183 [ABF52899.1]
  Sala_1732 [ABF53445.1]
  Sala_2492 [ABF54199.1]
  Sala_2620 [ABF54326.1]
  Sala_2904 [ABF54609.1]
GH25
  Sala_0764 [ABF52484.1]
GH31
  Sala_1663 [ABF53376.1]
GH43
  Sala_0737 [ABF52457.1]
  Sala_0739 [ABF52459.1]
  Sala_0753 [ABF52473.1]
GH43+CBM91
  Sala_3042 [ABF54746.1]
GH65
  Sala_0304 [ABF52027.1]
GH97
  Sala_0185 [ABF51909.1]
GH102
  Sala_2017 [ABF53728.1]
GH103
  Sala_1254 [ABF52968.1]
GH108
  Sala_1717 [ABF53430.1]
GH171
  Sala_1646 [ABF53359.1]
GT2
  Sala_1570 [ABF53283.1]
  Sala_2676 [ABF54381.1]
GT4
  Sala_0228 [ABF51952.1]
  Sala_0636 [ABF52357.1]
  Sala_0775 [ABF52495.1]
  Sala_1712 [ABF53425.1]
  Sala_1921 [ABF53633.1]
  Sala_2157 [ABF53866.1]
GT28
  Sala_1881 [ABF53593.1]
GT51
  Sala_1453 [ABF53166.1]
  Sala_1747 [ABF53460.1]
  Sala_2383 [ABF54092.1]
  Sala_2976 [ABF54681.1]
  Sala_3176 [ABF54879.1]
GT119
  Sala_1631 [ABF53344.1]
  Sala_1882 [ABF53594.1]
GT121
  Sala_0227 [ABF51951.1]
GTnc
  Sala_1569 [ABF53282.1]
PL1
  Sala_3040 [ABF54744.1]
PLnc
  Sala_3127 [ABF54830.1]